L-isoleucine biosynthesis in Halovivax ruber XH-70

Class: Amino-acid biosynthesis. Proteins placed by automatic annotation (unreviewed entries).

Sub-pathway: L-isoleucine from 2-oxobutanoate
Step 1 of 4: acetolactate synthase (EC 2.2.1.6). Genes: Halru_2609 (U3GK64)
  2 pyruvate + H(+) = (2S)-2-acetolactate + CO2 [RHEA:25249]
Step 2 of 4: ketol-acid reductoisomerase (NADP(+)) (EC 1.1.1.86); ketol-acid reductoisomerase [NAD(P)(+)] (EC 1.1.1.383); ketol-acid reductoisomerase (NAD(+)) (EC 1.1.1.382). Genes: ilvC (Halru_2611, L0IC89)
  (2R)-2,3-dihydroxy-3-methylbutanoate + NADP(+) = (2S)-2-acetolactate + NADPH + H(+) [RHEA:22068]
  (2R,3R)-2,3-dihydroxy-3-methylpentanoate + NADP(+) = (S)-2-ethyl-2-hydroxy-3-oxobutanoate + NADPH + H(+) [RHEA:13493]
  (2R)-2,3-dihydroxy-3-methylbutanoate + NAD(+) = (2S)-2-acetolactate + NADH + H(+) [RHEA:30627]
Step 3 of 4: dihydroxy-acid dehydratase (EC 4.2.1.9). Genes: ilvD (Halru_2616, L0IC94)
  (2R)-2,3-dihydroxy-3-methylbutanoate = 3-methyl-2-oxobutanoate + H2O [RHEA:24809]
  (2R,3R)-2,3-dihydroxy-3-methylpentanoate = (S)-3-methyl-2-oxopentanoate + H2O [RHEA:27694]
Step 4 of 4: branched-chain-amino-acid transaminase (EC 2.6.1.42). Genes: ilvE (Halru_2252, L0IDE9)
  L-leucine + 2-oxoglutarate = 4-methyl-2-oxopentanoate + L-glutamate [RHEA:18321]
  L-valine + 2-oxoglutarate = 3-methyl-2-oxobutanoate + L-glutamate [RHEA:24813]
  L-isoleucine + 2-oxoglutarate = (S)-3-methyl-2-oxopentanoate + L-glutamate [RHEA:24801]

Not placed at a step:
Other members. Genes: Halru_2557 (L0IE72), Halru_2610 (L0IEJ0)
